Galactose metabolism in Mobilitalea sibirica

Class: Carbohydrate metabolism. Proteins placed by automatic annotation (unreviewed entries).

Member: galactokinase (EC 2.7.1.6). Genes: galK (I5677_10760, A0A8J7L011)
  alpha-D-galactose + ATP = alpha-D-galactose 1-phosphate + ADP + H(+) [RHEA:13553]
Member: UDP-glucose 4-epimerase (EC 5.1.3.2). Genes: galE (I5677_16660, A0A8J7HC93)
  UDP-alpha-D-glucose = UDP-alpha-D-galactose [RHEA:22168]
